Slc8a1
Organism: Mus musculus (translated from human by orthology)
Evidence: text mining, prediction, high-throughput screens or automatic expansion of pathway diagrams; not curated as such by hand
Identifier: A0A3Q4L326

Text-mined or predicted regulation:
Transcription factors without a cited paper, each regulates transcription of Slc8a1: Ahr, Arnt, Ascl1, Bach2, Bmal1, Brf2, Cdx2, Cebpb, Clock, Eomes, Fos, Fosl2, Foxa2, Foxo1, Grhl2, Lhx2, Mafb, Myod1, Nanog, Ncoa3, Nme2, Otx2, Pax6, Pax8, Pou2f1, Pou4f2, Pou5f1, Runx2, Satb1, Six2, Smad3, Sox11, Tcf12, Tead4, Terf1, Tp73, Twist1, Zfp273, Zfp457, Zfp58, Zfp595, Zfp708, Zfp738, Zfp85, Znf728, Znf750 [ReMap, DoRothEA confidence D]; Cebpa, Foxa1, Gata3, Sox2, Spi1, Stat1 [PAZAR, ReMap, DoRothEA confidence B]; Ctcf, Gata2, Hnf4a, Prdm14, Tal1, Tfap2c [PAZAR, DoRothEA confidence D]; Ebf1, Nr3c1 [ARACNe-GTEx, ReMap, DoRothEA confidence C]; Maff, Pdx1 [JASPAR, ReMap, DoRothEA confidence C]; Mafk [HOCOMOCO, JASPAR, ReMap, DoRothEA confidence C]; Meis1 [HOCOMOCO, ReMap, DoRothEA confidence C]; Mitf [ARACNe-GTEx, PAZAR, ReMap, DoRothEA confidence B]